# Coenzyme metabolism > prenylquinone biosynthesis

Organism: Glycine max
Source: MapMan bin assignment (MapMan store resource 533)

Coenzyme metabolism > prenylquinone biosynthesis > 4-hydroxybenzoate biosynthesis (8):
- 4CL1 (4-coumarate:coenzyme A ligase)
- 4CL2 (4-coumarate--CoA ligase 2)
- glyma.01g232400
- LOC100779668 (4-coumarate--CoA ligase 2)
- LOC100780741 (4-coumarate--CoA ligase 2)
- LOC100790396 (4-coumarate--CoA ligase 2)
- LOC100810418 (4-coumarate--CoA ligase 1)
- LOC100819192 (4-coumarate--CoA ligase 1)

Coenzyme metabolism > prenylquinone biosynthesis > solanesyl diphosphate synthase activities (4):
- LOC100783538 (solanesyl diphosphate synthase 1, chloroplastic)
- LOC100792725 (solanesyl diphosphate synthase 3, chloroplastic/mitochondrial)
- LOC100805842 (solanesyl diphosphate synthase 1, chloroplastic)
- LOC100780374 (solanesyl diphosphate synthase 3, chloroplastic/mitochondrial)

Coenzyme metabolism > prenylquinone biosynthesis > ubiquinone biosynthesis (14):
- LOC100783266 (protein ABC transporter 1, mitochondrial)
- LOC100781663 (protein ABC transporter 1, mitochondrial)
- LOC102664386 (ubiquinone biosynthesis protein COQ4 homolog, mitochondrial)
- LOC100807800 (ubiquinone biosynthesis monooxygenase COQ6, mitochondrial)
- LOC100787101 (Coq4p domain-containing protein)
- LOC100815878 (ubiquinone biosynthesis protein COQ4 homolog, mitochondrial)
- LOC100775943 (ubiquinone biosynthesis protein COQ9, mitochondrial-like)
- LOC100794692 (2-methoxy-6-polyprenyl-1,4-benzoquinol methylase, mitochondrial-like)
- LOC100801376 (ubiquinone biosynthesis protein COQ9-B, mitochondrial)
- LOC100783802 (hexaprenyldihydroxybenzoate methyltransferase, mitochondrial-like)
- glyma.09g272700
- LOC100802637 (2-methoxy-6-polyprenyl-1,4-benzoquinol methylase, mitochondrial)
- LOC100807770 (ubiquinone biosynthesis O-methyltransferase, mitochondrial)
- LOC100797753 (4-hydroxybenzoate polyprenyltransferase, mitochondrial)

Coenzyme metabolism > prenylquinone biosynthesis > plastoquinone biosynthesis (9):
glyma.10g178600, glyma.20g211500, LOC100783986, LOC100788766, LOC100790292, LOC100806615, LOC100819754, LOC106794098, VTE2-2

Identifier: 7.8
Parent bin: Coenzyme metabolism
Child terms with annotated genes: Coenzyme metabolism > prenylquinone biosynthesis > 4-hydroxybenzoate biosynthesis (8); Coenzyme metabolism > prenylquinone biosynthesis > solanesyl diphosphate synthase activities (4); Coenzyme metabolism > prenylquinone biosynthesis > ubiquinone biosynthesis (14); Coenzyme metabolism > prenylquinone biosynthesis > plastoquinone biosynthesis (9)
